Rufibacter tibetensis 1351
==========================

Carbohydrate-active enzymes of this genome, by CAZy family (locus or protein name [GenBank protein]).
Taxonomy ID: 512763
Lineage: cellular organisms; Bacteria; Pseudomonadati; FCB group; Bacteroidota/Chlorobiota group; Bacteroidota; Cytophagia; Cytophagales; Hymenobacteraceae; Rufibacter
Glycoside Hydrolases (GH) in 132 proteins; GlycosylTransferases (GT) in 79 proteins; Polysaccharide Lyases (PL) in 11 proteins; Carbohydrate Esterases (CE) in 25 proteins; Carbohydrate-Binding Modules (CBM) in 19 proteins

GH1 (2): DC20_09465 [ALI99162.1]; DC20_01495 [ALI97893.1]
GH2 (8): DC20_03625 [ALI98235.1]; DC20_21130 [ALJ01619.1]; DC20_02350 [ALI98028.1]; DC20_22165 [ALJ01744.1]; DC20_21355 [ALJ01776.1]; DC20_01180 [ALI97840.1]; DC20_13960 [ALI99872.1]; DC20_07595 [ALI98863.1]
GH2+CBM57+CBM97 (1): DC20_22085 [ALJ01732.1]
GH3 (5): DC20_13465 [ALJ01444.1]; DC20_05230 [ALI98487.1]; DC20_06460 [ALJ01267.1]; DC20_02860 [ALI98110.1]; DC20_07410 [ALI98833.1]
GH5 (5): DC20_12305 [ALJ01419.1]; DC20_05235 [ALJ01230.1]; DC20_05970 [ALI98600.1]; DC20_16535 [ALJ01521.1]; DC20_05280 [ALI98496.1]
GH8 (1): DC20_16660 [ALJ01525.1]
GH9 (1): DC20_05220 [ALI98485.1]
GH10 (1): DC20_00510 [ALJ01089.1]
GH13 (4): DC20_20545 [ALJ00942.1]; DC20_20560 [ALJ01607.1]; DC20_12620 [ALJ01426.1]; DC20_20570 [ALJ00946.1]
GH13+GH77 (1): DC20_17925 [ALJ00504.1]
GH15 (2): DC20_06550 [ALI98690.1]; DC20_04660 [ALI98398.1]
GH16 (1): DC20_04420 [ALI98364.1]
GH20 (2): DC20_06795 [ALI98724.1]; DC20_04840 [ALI98432.1]
GH23 (1): DC20_00415 [ALJ01083.1]
GH23+CBM50+CBM50+CBM50+CBM50 (1): DC20_03830 [ALI98269.1]
GH25 (2): DC20_17690 [ALJ01551.1]; DC20_08260 [ALJ01312.1]
GH26 (3): DC20_15435 [ALJ01496.1]; DC20_05245 [ALI98489.1]; DC20_06380 [ALI98661.1]
GH27 (1): DC20_05270 [ALI98494.1]
GH28 (9): DC20_01245 [ALI97849.1]; DC20_22070 [ALJ01730.1]; DC20_01130 [ALI97835.1]; DC20_15325 [ALJ00095.1]; DC20_14965 [ALJ01482.1]; DC20_14995 [ALJ00044.1]; DC20_01075 [ALI97827.1]; DC20_21495 [ALJ01755.1]; DC20_01165 [ALI97839.1]
GH29 (1): DC20_21505 [ALJ01757.1]
GH31 (1): DC20_03645 [ALI98238.1]
GH33 (2): DC20_22005 [ALJ01768.1]; DC20_21370 [ALJ01626.1]
GH35 (1): DC20_06360 [ALJ01264.1]
GH35+CBM32 (1): DC20_04405 [ALJ01193.1]
GH36 (1): DC20_13720 [ALI99836.1]
GH37 (1): DC20_00965 [ALI97811.1]
GH39 (1): DC20_04390 [ALJ01191.1]
GH43 (14): DC20_10820 [ALI99372.1]; DC20_04440 [ALJ01198.1]; DC20_01070 [ALJ01101.1]; DC20_05965 [ALI98599.1]; DC20_14990 [ALJ01483.1]; DC20_04410 [ALI98363.1]; DC20_05975 [ALJ01252.1]; DC20_21405 [ALJ01630.1]; DC20_00635 [ALI97769.1]; DC20_21125 [ALJ01618.1]; DC20_19545 [ALJ00778.1]; DC20_10840 [ALJ01383.1]; DC20_10810 [ALJ01381.1]; DC20_04395 [ALI98362.1]
GH43+CBM61 (1): DC20_00160 [ALJ01079.1]
GH43+CBM91 (2): DC20_00465 [ALJ01084.1]; DC20_15320 [ALJ00094.1]
GH43+CBMnc (1): DC20_05960 [ALJ01251.1]
GH43+GH43 (1): DC20_04400 [ALJ01192.1]
GH51 (2): DC20_10830 [ALI99373.1]; DC20_10815 [ALI99371.1]
GH53 (1): DC20_02355 [ALI98029.1]
GH65 (1): DC20_20555 [ALJ00944.1]
GH67 (1): DC20_00500 [ALI97744.1]
GH78 (3): DC20_21375 [ALJ01748.1]; DC20_22175 [ALJ01746.1]; DC20_21360 [ALJ01625.1]
GH88 (1): DC20_03595 [ALJ01171.1]
GH92 (2): DC20_14775 [ALJ00009.1]; DC20_14810 [ALJ01478.1]
GH95 (2): DC20_15235 [ALJ01492.1]; DC20_22075 [ALJ01771.1]
GH97 (2): DC20_10835 [ALI99374.1]; DC20_20575 [ALJ00947.1]
GH105 (7): DC20_01110 [ALJ01103.1]; DC20_04430 [ALJ01196.1]; DC20_15310 [ALJ00092.1]; DC20_01140 [ALI97836.1]; DC20_01085 [ALJ01102.1]; DC20_01250 [ALI97850.1]; DC20_21510 [ALJ01758.1]
GH106 (3): DC20_01205 [ALJ01111.1]; DC20_21455 [ALJ01752.1]; DC20_01185 [ALI97841.1]
GH113 (1): DC20_15585 [ALJ01500.1]
GH115 (2): DC20_01155 [ALI97838.1]; DC20_00470 [ALJ01085.1]
GH117 (1): DC20_01260 [ALI97851.1]
GH127 (1): DC20_21470 [ALJ01639.1]
GH130 (1): DC20_05255 [ALI98491.1]
GH136 (1): DC20_05170 [ALJ01227.1]
GH137 (1): DC20_22170 [ALJ01745.1]
GH140 (2): DC20_21410 [ALJ01631.1]; DC20_06565 [ALI98692.1]
GH142 (1): DC20_22065 [ALJ01729.1]
GH143 (1): DC20_21385 [ALJ01628.1]
GH146 (1): DC20_10825 [ALJ01382.1]
GH147 (1): DC20_20745 [ALJ01611.1]
GH154 (2): DC20_04415 [ALJ01194.1]; DC20_04445 [ALJ01199.1]
GH158 (1): DC20_07160 [ALI98792.1]
GH159 (1): DC20_01160 [ALJ01107.1]
GH171 (3): DC20_13460 [ALI99799.1]; DC20_09000 [ALI99086.1]; DC20_13830 [ALJ01458.1]
GHnc (1): DC20_04015 [ALJ01181.1]
GT1 (2): DC20_00230 [ALI97703.1]; DC20_09470 [ALI99163.1]
GT2 (31): DC20_11795 [ALI99532.1]; DC20_14020 [ALI99882.1]; DC20_22185 [ALJ01778.1]; DC20_01670 [ALI97918.1]; DC20_14160 [ALJ01465.1]; DC20_13240 (fragment) [ALI99762.1]; DC20_13160 [ALI99747.1]; DC20_00075 [ALI97681.1]; DC20_16725 [ALJ00313.1]; DC20_14025 [ALI99883.1]; DC20_14150 [ALI99904.1]; DC20_16775 [ALJ00322.1]; DC20_20490 [ALJ00932.1]; DC20_20470 [ALJ00929.1]; DC20_05165 [ALI98479.1]; DC20_02250 [ALI98012.1]; DC20_13585 [ALI99814.1]; DC20_14050 [ALI99888.1]; DC20_14765 [ALJ00008.1]; DC20_00055 [ALI97678.1]; DC20_20780 [ALJ00980.1]; DC20_16610 [ALJ00295.1]; DC20_14045 [ALI99887.1]; DC20_14140 [ALI99902.1]; DC20_03240 [ALI98172.1]; DC20_12655 [ALI99667.1]; DC20_14040 [ALI99886.1]; DC20_14165 [ALI99906.1]; DC20_04195 [ALJ01184.1]; DC20_00060 [ALJ01076.1]; DC20_16770 [ALJ01526.1]
GT2+GT2 (1): DC20_11470 [ALI99473.1]
GT2+GT4 (1): DC20_00890 [ALI97803.1]
GT3 (1): DC20_20720 [ALJ00973.1]
GT4 (16): DC20_05555 [ALI98535.1]; DC20_20795 [ALJ00983.1]; DC20_03955 [ALI98292.1]; DC20_13270 [ALI99766.1]; DC20_12300 [ALI99610.1]; DC20_10215 [ALI99284.1]; DC20_20775 [ALJ00979.1]; DC20_11805 [ALI99534.1]; DC20_16635 [ALJ00300.1]; DC20_14065 [ALJ01463.1]; DC20_22180 [ALJ01777.1]; DC20_16755 [ALJ00319.1]; DC20_13260 [ALI99764.1]; DC20_02865 [ALI98111.1]; DC20_16760 [ALJ00320.1]; DC20_20710 [ALJ00972.1]
GT5 (1): DC20_08190 (fragment) [ALI98959.1]
GT8 (2): DC20_13225 [ALI99759.1]; DC20_14070 [ALI99891.1]
GT9 (1): DC20_03405 [ALI98202.1]
GT19 (1): DC20_01765 [ALI97929.1]
GT20 (1): DC20_04665 [ALI98399.1]
GT26 (1): DC20_20765 (fragment) [ALJ01612.1]
GT28 (1): DC20_01310 [ALI97860.1]
GT30 (1): DC20_03185 [ALI98163.1]
GT35 (1): DC20_16235 [ALJ00235.1]
GT51 (5): DC20_18865 [ALJ00661.1]; DC20_12105 [ALJ01412.1]; DC20_09670 [ALI99194.1]; DC20_03790 [ALJ01177.1]; DC20_01680 [ALI97920.1]
GT119 (2): DC20_04700 [ALI98406.1]; DC20_01315 [ALI97861.1]
GT121 (2): DC20_16750 [ALJ00318.1]; DC20_00870 [ALI97801.1]
GTnc (7): DC20_13215 [ALI99758.1]; DC20_21345 (fragment) [ALJ01624.1]; DC20_13275 [ALI99767.1]; DC20_14030 [ALI99884.1]; DC20_18930 [ALJ00672.1]; DC20_04325 [ALI98350.1]; DC20_16650 [ALJ01524.1]
PL1 (4): DC20_15300 [ALJ00090.1]; DC20_21425 [ALJ01634.1]; DC20_21465 [ALJ01754.1]; DC20_21420 [ALJ01633.1]
PL1+CE8 (1): DC20_04975 [ALI98451.1]
PL10 (1): DC20_21620 [ALJ01761.1]
PL11 (3): DC20_01100 [ALI97831.1]; DC20_01175 [ALJ01109.1]; DC20_16145 [ALJ00219.1]
PL26 (1): DC20_01200 [ALJ01110.1]
PL42 (1): neuraminidase [ALJ01197.1]
CE2 (1): DC20_09370 [ALJ01344.1]
CE4 (1): DC20_20475 [ALJ01605.1]
CE7 (1): DC20_01145 [ALI97837.1]
CE8 (3): DC20_15315 [ALJ00093.1]; DC20_05890 [ALJ01249.1]; DC20_15305 [ALJ00091.1]
CE9 (1): DC20_09235 [ALI99123.1]
CE11 (1): DC20_03660 [ALI98240.1]
CE12 (6): DC20_01150 [ALJ01106.1]; DC20_01090 [ALI97829.1]; DC20_01080 [ALI97828.1]; DC20_15355 [ALJ00099.1]; DC20_15330 [ALJ01494.1]; DC20_01095 [ALI97830.1]
CE14 (1): DC20_18715 [ALJ00636.1]
CE15 (2): DC20_00200 [ALI97699.1]; DC20_21460 [ALJ01753.1]
CE19 (1): DC20_22090 [ALJ01772.1]
CE20 (5): DC20_05275 [ALI98495.1]; DC20_00205 [ALI97700.1]; DC20_22095 [ALJ01773.1]; DC20_16545 [ALJ01522.1]; DC20_21380 [ALJ01627.1]
CEnc (1): DC20_00825 [ALI97795.1]
CBM6+CBM6+CBM6 (1): DC20_15980 [ALJ00188.1]
CBM35+GH26 (1): DC20_05265 [ALI98493.1]
CBM48 (1): DC20_17010 [ALJ01533.1]
CBM48+GH13 (3): DC20_17920 [ALJ00503.1]; DC20_17915 [ALJ00502.1]; DC20_20705 [ALJ00971.1]
CBM50 (3): DC20_03365 [ALI98195.1]; DC20_16270 [ALJ01512.1]; DC20_18720 [ALJ00637.1]
CBM98+CBM48+GH13 (1): DC20_20700 [ALJ00970.1]